Organism: Vaccinium macrocarpon
Source: MapMan bin assignment (PLAZA 5.0)

Chlorophyllase (2):
vmacro02608, vmacro15369

Dephytylase (1):
vmacro00901

7-hydroxymethyl a reductase (1):
vmacro00524

B reductase complex (1):
vmacro06219

PAO-phyllobilin pathway (4):
vmacro03252 vmacro14013 vmacro17952 vmacro21144

MapMan bin: Coenzyme metabolism > chlorophyll metabolism > chlorophyll catabolism
Identifier: 7.13.2
Parent bin: Coenzyme metabolism > chlorophyll metabolism
Child terms with annotated genes: Coenzyme metabolism > chlorophyll metabolism > chlorophyll catabolism > chlorophyllase (CLH) (2); Coenzyme metabolism > chlorophyll metabolism > chlorophyll catabolism > chlorophyll dephytylase (CLD) (1); Coenzyme metabolism > chlorophyll metabolism > chlorophyll catabolism > 7-hydroxymethyl chlorophyll(ide) a reductase (HCAR) (1); Coenzyme metabolism > chlorophyll metabolism > chlorophyll catabolism > chlorophyll b reductase complex (1); Coenzyme metabolism > chlorophyll metabolism > chlorophyll catabolism > PAO-phyllobilin pathway (4)
